Regulon: 676743844 targets (part 3 of 3)
Species: Sisymbrium irio
Database: PlantRegMap
Method: promoter scan with the factor's binding motif, no further support

Genes with the motif in their promoter, continued:
676762718, 676789648, 676718282, 676748404, 676709064, 676714434, 676698100, 676712734, 676734174, 676787278, 676755486, 676707442, 676715262, 676718030, 676729008, 676745292, 676734122, 676743458, 676794208, 676748506, 676750918, 676777852, 676751690, 676755944, 676779758,
676711736, 676789678, 676718790, 676786878, 676749826, 676736796, 676706726, 676753522, 676789528, 676711090, 676712912, 676724674, 676717128, 676778674, 676726090, 676736718, 676721644, 676731092, 676720142, 676720280, 676723658, 676752590, 676753546, 676747098, 676733410,
676704888, 676770516, 676756866, 676720628, 676769372, 676774772, 676776998, 676737878, 676751420, 676732072, 676717308, 676708056, 676746494, 676744670, 676714748, 676708752, 676712756, 676729024, 676779762, 676766910, 676746050, 676730418, 676749868, 676792556, 676737480,
676791068, 676757192, 676720544, 676733176, 676784900, 676701738, 676740080, 676754616, 676710616, 676767454, 676740606, 676708084, 676761468, 676781762, 676710082, 676774830, 676785568, 676707198, 676778816, 676701114, 676792998, 676783686, 676753572, 676734988, 676699656,
676794404, 676772760, 676779314, 676740842, 676767632, 676730368, 676777494, 676760296, 676786852, 676784642, 676725816, 676745858, 676718920, 676773402, 676761778, 676769512, 676764338, 676768110, 676720562, 676777510, 676709268, 676756234, 676753288, 676743688, 676785232,
676730698, 676754442, 676786708, 676771716, 676788242, 676781180, 676777374, 676711250, 676706366, 676722712, 676792862, 676723056, 676754536, 676734616, 676786888, 676778790, 676703114, 676758262, 676734234, 676707766, 676733390, 676738724, 676787200, 676766044, 676747842,
676765234, 676760268, 676729212, 676780974, 676730724, 676721586, 676794764, 676760682, 676762748, 676745928, 676790998, 676773264, 676749524, 676726774, 676754902, 676730172, 676710478, 676727336, 676754384, 676756466, 676759578, 676745750, 676759856, 676768858, 676767044,
676705700, 676713882, 676711722, 676786212, 676712670, 676747950, 676758514, 676728400, 676740924, 676783662, 676755124, 676743346, 676778706, 676739044, 676745892, 676703746, 676713968, 676753876, 676773768, 676778072, 676703550, 676704118, 676716944, 676762618, 676763780,
676773116, 676717748, 676709886, 676720680, 676781912, 676790980, 676766450, 676717550, 676743266, 676738418, 676710514, 676728672, 676746306, 676793980, 676762864, 676709774, 676781356, 676760724, 676768158, 676757006, 676786712, 676787614, 676776048, 676730276, 676777504,
676720900, 676719108, 676760016, 676751782, 676774478, 676738090, 676764434, 676714218, 676717834, 676773874, 676760342, 676711254, 676718968, 676736902, 676705520, 676750848, 676717866, 676787086, 676780030, 676788494, 676709966, 676712146, 676695796, 676761706, 676707454,
676776052, 676738646, 676768462, 676713274, 676777770, 676765940, 676749444, 676735152, 676795020, 676726064, 676728678, 676695544, 676722088, 676734598, 676720842, 676782190, 676792692, 676781410, 676749924, 676734130, 676766952, 676749020, 676739270, 676724254, 676710562,
676736208, 676721360, 676742450, 676730160, 676795028, 676758314, 676705980, 676714520, 676754956, 676760752, 676703614, 676760262, 676700618, 676774824, 676751422, 676719486, 676753502, 676701448, 676757734, 676705902, 676719482, 676781962, 676734320, 676771420, 676718382,
676734162, 676790862, 676725828, 676790068, 676782682, 676751410, 676705546, 676734366, 676792650, 676759756, 676731202, 676787542, 676792420, 676783946, 676780414, 676777132, 676768206, 676709274, 676711556, 676784320, 676782930, 676695380, 676782246, 676780558, 676725582,
676786822, 676776722, 676763726, 676702668, 676753542, 676770364, 676709506, 676768196, 676778472, 676711786, 676756142, 676755028, 676764966, 676785066, 676768054, 676755376, 676742504, 676750484, 676749670, 676762998, 676720044, 676742846, 676739734, 676758090, 676729602,
676749600, 676773852, 676775360, 676770456, 676790824, 676734862, 676711706, 676761910, 676739612, 676703580, 676788718, 676724294, 676775332, 676752846, 676744100, 676725260, 676738478, 676765876, 676714352, 676782286, 676716432, 676793994, 676731982, 676698126, 676759650,
676732670, 676742756, 676714638, 676724272, 676705222, 676721392, 676759452, 676719942, 676705906, 676776174, 676736870, 676767652, 676785714, 676766268, 676703892, 676718136, 676784510, 676791950, 676708554, 676714226, 676721306, 676750404, 676758726, 676752228, 676767434,
676723352, 676774816, 676720024, 676700226, 676790006, 676749716, 676709974, 676784172, 676749296, 676743400, 676709546, 676720624, 676700336, 676704570, 676755858, 676772506, 676776192, 676723194, 676717586, 676753378, 676784904, 676779048, 676760690, 676733878, 676747826,
676762500, 676730054, 676725510, 676729586, 676729028, 676699088, 676783316, 676781712, 676731728, 676740390, 676744806, 676777280, 676712914, 676781034, 676756798, 676737980, 676723538, 676761826, 676765728, 676782324, 676768564, 676715538, 676743956, 676781168, 676778538,
676724018, 676704198, 676739498, 676720282, 676718952, 676764610, 676791446, 676707240, 676761636, 676757064, 676750128, 676734414, 676702708, 676746660, 676716950, 676727584, 676713164, 676793122, 676762794, 676748150, 676762490, 676730946, 676777512, 676753906, 676724548,
676738124, 676726972, 676779026, 676789310, 676760634, 676751600, 676784462, 676774130, 676762856, 676720958, 676711710, 676762564, 676745480, 676737892, 676781128, 676724374, 676759174, 676758676, 676761128, 676705394, 676703660, 676761282, 676769338, 676709752, 676755208,
676712076, 676776872, 676770558, 676763210, 676741350, 676771072, 676749122, 676724210, 676732530, 676774896, 676734776, 676741420, 676713222, 676769160, 676788352, 676780998, 676718430, 676752230, 676759744, 676728408, 676749550, 676778852, 676748372, 676773624, 676714944,
676711746, 676792536, 676779054, 676744164, 676734330, 676777098, 676707836, 676710724, 676755948, 676739438, 676786166, 676773650, 676764034, 676736052, 676751460, 676718708, 676779764, 676773458, 676714726, 676703014, 676730268, 676702468, 676719240, 676772884, 676754686,
676733788, 676778796, 676788612, 676780716, 676697192, 676711672, 676759610, 676722226, 676767130, 676769974, 676784110, 676766912, 676763098, 676794670, 676735016, 676731048, 676785404, 676716578, 676741528, 676752694, 676716110, 676749694, 676739396, 676697744, 676749866,
676721934, 676772356, 676793674, 676726144, 676715844, 676766436, 676754258, 676774558, 676741040, 676706804, 676775500, 676706392, 676769824, 676741636, 676743372, 676718262, 676737950, 676704482, 676721776, 676784446, 676721070, 676752704, 676727180, 676708334, 676761690,
676704040, 676728332, 676782838, 676768214, 676778172, 676752984, 676726596, 676740266, 676733906, 676703060, 676763502, 676725840, 676702500, 676766560, 676698806, 676743962, 676760006, 676742664, 676793470, 676741778, 676724218, 676782494, 676744162, 676753258, 676733994,
676789714, 676759956, 676720792, 676793290, 676716906, 676715566, 676742774, 676714556, 676724950, 676746206, 676765866, 676724918, 676792504, 676773366, 676773140, 676771162, 676744866, 676748226, 676739818, 676724220, 676725744, 676749356, 676790672, 676759904, 676743694,
676725778, 676727324, 676761228, 676729550, 676762762, 676718948, 676749610, 676736670, 676731418, 676759106, 676754790, 676775510, 676741360, 676700000, 676742136, 676736956, 676785530, 676760188, 676791326, 676735956, 676715142, 676743526, 676782942, 676713308, 676732682,
676777376, 676752626, 676778900, 676706582, 676757808, 676753100, 676739970, 676729608, 676759124, 676778412, 676723502, 676734722, 676749836, 676697332, 676726982, 676779766, 676749148, 676777552, 676714384, 676775904, 676725086, 676715794, 676722760, 676749140, 676753016,
676722178, 676727972, 676744256, 676724208, 676731120, 676722246, 676735538, 676777716, 676791244, 676733014, 676717706, 676757574, 676779568, 676779600, 676735494, 676738028, 676742224, 676757756, 676758982, 676730088, 676736126, 676718498, 676755850, 676791386, 676775494,
676725214, 676786376, 676768808, 676772212, 676778182, 676743152, 676744708, 676771610, 676729664, 676787606, 676778002, 676738474, 676726938, 676732736, 676767720, 676794038, 676714632, 676792092, 676716442, 676759478, 676786704, 676737920, 676725346, 676721184, 676773490,
676788276, 676720378, 676789592, 676756192, 676771132, 676789162, 676769714, 676718930, 676705400, 676776032, 676775166, 676789068, 676728244, 676782174, 676783620, 676712474, 676697696, 676779290, 676734958, 676781038, 676751166, 676743786, 676696316, 676782472, 676754000,
676788698, 676758200, 676754438, 676770296, 676759052, 676782222, 676760278, 676721366, 676728266, 676725036, 676735802, 676750904, 676702014, 676717638, 676706508, 676774796, 676728252, 676721486, 676784044, 676707676, 676767106, 676739560, 676777984, 676721246, 676726680,
676762006, 676745672, 676744158, 676772550, 676704426, 676724582, 676751248, 676741502, 676780788, 676717744, 676715402, 676762278, 676757462, 676709292, 676741154, 676790150, 676696998, 676700850, 676710486, 676758498, 676755470, 676726198, 676729280, 676705934, 676715138,
676696140, 676790024, 676791802, 676769316, 676783878, 676717708, 676729676, 676794244, 676749400, 676762876, 676748550, 676721088, 676738684, 676765352, 676787990, 676743984, 676728460, 676755966, 676698822, 676741512, 676749512, 676742290, 676767040, 676793170, 676706220,
676787976, 676769420, 676768048, 676759878, 676750300, 676759440, 676697958, 676748528, 676733392, 676703410, 676753842, 676757130, 676779922, 676784038, 676704144, 676767494, 676758194, 676734842, 676794236, 676773126, 676779502, 676730068, 676716830, 676773250, 676754086,
676792410, 676696230, 676723102, 676759110, 676753978, 676714706, 676709574, 676763686, 676794586, 676766388, 676763064, 676755832, 676784342, 676785756, 676719730, 676707114, 676715622, 676734966, 676777246, 676781558, 676711034, 676707594, 676754080, 676775838, 676770284,
676792394, 676737866, 676739714, 676695332, 676705668, 676781010, 676791698, 676730422, 676714634, 676787100, 676716466, 676709258, 676783670, 676779648, 676747764, 676733960, 676718158, 676723172, 676750586, 676765482, 676755572, 676763748, 676785970, 676753024, 676727236,
676751058, 676713742, 676715354, 676722176, 676731862, 676718714, 676753334, 676738058, 676701812, 676776320, 676726354, 676756298, 676723488, 676759176, 676737682, 676779880, 676717460, 676733004, 676765398, 676712570, 676780844, 676759738, 676759222, 676729100, 676771786,
676723350, 676749470, 676769410, 676765436, 676761716, 676793782, 676749466, 676715584, 676718310, 676763542, 676783510, 676780440, 676746134, 676763092, 676774410, 676709526, 676763012, 676723252, 676793300, 676717242, 676724262, 676724482, 676790164, 676735698, 676727140,
676776664, 676765588, 676737484, 676712048, 676735138, 676748032, 676738382, 676721680, 676706400, 676724136, 676778908, 676768034, 676755372, 676729210, 676780730, 676746032, 676721592, 676782586, 676751946, 676697758, 676743728, 676736482, 676776024, 676718156, 676730348,
676762184, 676741496, 676776112, 676699568, 676746898, 676704512, 676772556, 676705918, 676730516, 676784062, 676748330, 676704714, 676781200, 676732464, 676775374, 676743986, 676789352, 676715050, 676737996, 676743922, 676789670, 676759086, 676787590, 676733978, 676735766,
676791140, 676762974, 676730346, 676786102, 676754818, 676746234, 676738450, 676713538, 676725384, 676723236, 676792494, 676745198, 676750340, 676749100, 676744552, 676724342, 676746502, 676745348, 676778074, 676758682, 676715814, 676754246, 676794134, 676788020, 676715414,
676746608, 676751956, 676764750, 676727050, 676722914, 676721014, 676763582, 676752130, 676726002, 676765008, 676743752, 676743272, 676734200, 676790574, 676729352, 676721956, 676747322, 676731234, 676699982, 676777700, 676720656, 676788904, 676724326, 676726752, 676709422,
676765184, 676763564, 676737352, 676758120, 676778184, 676726956, 676782952, 676702774, 676784762, 676751624, 676748594, 676735904, 676729062, 676724706, 676789896, 676715808, 676785416, 676779980, 676794470, 676700232, 676759838, 676764536, 676738038, 676788852, 676720794,
676771126, 676705872, 676709008, 676737652, 676770382, 676735522, 676737178, 676745412, 676747808, 676719708, 676772210, 676771634, 676782270, 676766166, 676702656, 676698850, 676773758, 676746614, 676717944, 676768706, 676706456, 676726924, 676755458, 676768538, 676728250,
676719908, 676748564, 676751832, 676756394, 676792764, 676713842, 676718334, 676781334, 676745200, 676778030, 676778148, 676763964, 676723362, 676752942, 676779378, 676714370, 676793940, 676705646, 676731356, 676706268, 676784430, 676748852, 676740568, 676776682, 676759902,
676696636, 676790436, 676748356, 676773514, 676743444, 676771962, 676720608, 676728680, 676747072, 676759514, 676762872, 676698084, 676706828, 676731222, 676732192, 676724594, 676767188, 676717376, 676724226, 676707088, 676763532, 676716086, 676731052, 676743910, 676698286,
676780264, 676752150, 676723224, 676775736, 676707550, 676742596, 676783188, 676736992, 676760754, 676755200, 676781888, 676704912, 676716304, 676749084, 676766944, 676723378, 676779442, 676764772, 676758132, 676793416, 676754562, 676699526, 676724580, 676714458, 676776580,
676702876, 676784404, 676780584, 676771770, 676712064, 676783926, 676750670, 676758210, 676794966, 676775304, 676738788, 676726642, 676727472, 676764502, 676754650, 676764946, 676741856, 676736134, 676784484, 676735246, 676732350, 676747212, 676744754, 676720730, 676777714,
676765484, 676728424, 676769452, 676731518, 676777802, 676715802, 676738330, 676785682, 676743624, 676745012, 676758506, 676767148, 676746072, 676760846, 676744486, 676709072, 676780254, 676725378, 676720952, 676756592, 676767054, 676753922, 676739146, 676770174, 676752276,
676716398, 676743280, 676733140, 676741948, 676746008, 676713076, 676766038, 676716608, 676754282, 676793200, 676729222, 676760810, 676750980, 676742404, 676742470, 676700342, 676788932, 676702856, 676787960, 676770050, 676716616, 676731436, 676749062, 676791980, 676764728,
676697324, 676743628, 676729356, 676743974, 676788840, 676766612, 676729504, 676752470, 676758222, 676749936, 676719328, 676749326, 676788234, 676738040, 676731312, 676734866, 676757254, 676765474, 676700250, 676794544, 676737000, 676715466, 676754284, 676737182, 676780734,
676753550, 676753488, 676754446, 676729918, 676752666, 676738094, 676758110, 676730936, 676749556, 676746756, 676723528, 676732984, 676739856, 676730064, 676710460, 676738682, 676720742, 676769448, 676762244, 676776070, 676741876, 676735520, 676730542, 676770184, 676753102,
676783640, 676737392, 676710576, 676767084, 676776228, 676715724, 676719338, 676770340, 676773162, 676787228, 676749414, 676756986, 676744680, 676758600, 676749272, 676752702, 676751644, 676769164, 676765616, 676741216, 676794474, 676772668, 676792568, 676761134, 676756680,
676755826, 676787594, 676732818, 676712742, 676761536, 676710548, 676707996, 676730438, 676706940, 676715104, 676736802, 676760426, 676783106, 676739718, 676740392, 676759090, 676788532, 676716070, 676723416, 676776632, 676774860, 676793516, 676704410, 676776046, 676787550,
676784234, 676713208, 676748920, 676709248, 676772914, 676700906, 676748854, 676785730, 676751414, 676718946, 676725868, 676731296, 676777364, 676729540, 676766440, 676745430, 676771444, 676746944, 676722944, 676749040, 676726204, 676761932, 676759082, 676779018, 676700718,
676711992, 676744468, 676711506, 676748112, 676712564, 676730950, 676754288, 676737748, 676776010, 676754162, 676779306, 676756770, 676733732, 676766954, 676757970, 676759606, 676760098, 676792418, 676751466, 676743920, 676723966, 676730130, 676705506, 676788122, 676698192,
676789934, 676707738, 676786454, 676736624, 676774376, 676712800, 676777790, 676715268, 676743138, 676768060, 676703422, 676729256, 676755386, 676751130, 676734004, 676760594, 676766886, 676748258, 676782408, 676731440, 676709794, 676734558, 676697832, 676703604, 676755648,
676762826, 676715222, 676705360, 676757704, 676746336, 676772844, 676756706, 676780246, 676754380, 676747126, 676734732, 676761328, 676793436, 676782666, 676743662, 676768174, 676756708, 676780714, 676792968, 676784600, 676773712, 676785948, 676750784, 676765358, 676712126,
676735274, 676753684, 676724118, 676775932, 676715534, 676706164, 676747886, 676745890, 676721856, 676793836, 676757322, 676723092, 676735928, 676743544, 676741656, 676763512, 676721958, 676752924, 676720914, 676724150, 676733170, 676781954, 676736552, 676779096, 676710358,
676699726, 676740758, 676767488, 676711492, 676778424, 676736652, 676725838, 676728070, 676774632, 676698742, 676737474, 676789554, 676770574, 676717528, 676782186, 676713242, 676759602, 676697656, 676754064, 676748076, 676776012, 676744322, 676706542, 676754574, 676771534,
676785796, 676714206, 676743652, 676771552, 676776680, 676734374, 676761538, 676750786, 676753824, 676772018, 676786268, 676784296, 676725502, 676707110, 676709346, 676791494, 676717570, 676717394, 676711288, 676723262, 676788662, 676780980, 676718124, 676712058, 676760240,
676736198, 676778628, 676746084, 676744654, 676741450, 676721930, 676728586, 676764752, 676768058, 676723338, 676696758, 676707052, 676758122, 676721202, 676772422, 676772376, 676706048, 676756776, 676776590, 676751476, 676762366, 676700620, 676738500, 676780176, 676755682,
676759072, 676723460, 676766908, 676721320, 676730980, 676751944, 676777220, 676758042, 676787642, 676727200, 676791294, 676713496, 676761822, 676739632, 676755702, 676789616, 676738850, 676792706, 676737644, 676738704, 676732722, 676724646, 676739024, 676725418, 676744226,
676760162, 676711202, 676771142, 676777652, 676733620, 676772968, 676785330, 676762682, 676791506, 676758052, 676697086, 676759854, 676755580, 676737288, 676751898, 676788430, 676737448, 676751498, 676773740, 676735992, 676773812, 676756090, 676719334, 676730330, 676733992,
676725270, 676795046, 676779422, 676749558, 676755456, 676736196, 676779360, 676759946, 676712728, 676747082, 676751990, 676719354, 676726386, 676774736, 676737042, 676762868, 676725814, 676735454, 676773614, 676724148, 676752508, 676772886, 676729216, 676750972, 676724008,
676703778, 676766806, 676730944, 676737434, 676773864, 676753450, 676755994, 676711156, 676740304, 676729060, 676746280, 676727754, 676744880, 676785100, 676780842, 676774296, 676778986, 676741110, 676784238, 676776928, 676742338, 676728378, 676708016, 676724824, 676771176,
676759012, 676745796, 676779346, 676717496, 676697170, 676703926, 676771204, 676740532, 676722828, 676740586, 676748124, 676739144, 676718040, 676730612, 676751144, 676734038, 676792100, 676779476, 676711842, 676711890, 676711490, 676727690, 676764826, 676746610, 676725128,
676742042, 676761928, 676713016, 676718376, 676755000, 676717512, 676723652, 676767830, 676779902, 676773738, 676727306, 676774748, 676767638, 676717154, 676755728, 676727534, 676783908, 676748922, 676705306, 676734928, 676759112, 676723874, 676716516, 676710502, 676740580,
676747954, 676787380, 676731320, 676741436, 676787522, 676787918, 676708170, 676736594, 676751574, 676721526, 676760280, 676760838, 676747332, 676770194, 676725972, 676745270, 676718224, 676790718, 676706584, 676769580, 676762488, 676777466, 676786726, 676750884, 676764810,
676754538, 676771152, 676743696, 676733054, 676779308, 676739286, 676790278, 676732752, 676762498, 676711744, 676725568, 676785436, 676736502, 676787332, 676765114, 676740234, 676702418, 676785594, 676711176, 676751184, 676762024, 676757498, 676724462, 676752466, 676699730,
676713162, 676733106, 676772260, 676735648, 676789106, 676738032, 676767686, 676722062, 676758334, 676778756, 676724112, 676781520, 676731376, 676712382, 676758736, 676784366, 676780130, 676707358, 676780230, 676728198, 676758106, 676780720, 676782262, 676743140, 676706796,
676740686, 676723448, 676755004, 676792500, 676767936, 676721606, 676750114, 676739248, 676725872, 676753350, 676733208, 676789084, 676775912, 676707230, 676746548, 676774000, 676789442, 676765852, 676779130, 676707580, 676733626, 676765486, 676786000, 676775658, 676786700,
676710770, 676760248, 676772982, 676700916, 676743800, 676748880, 676762270, 676738364, 676766410, 676710416, 676776172, 676714344, 676745846, 676792050, 676736918, 676734682, 676765322, 676761318, 676759166, 676781972, 676778916, 676779084, 676772164, 676737060, 676741902,
676718624, 676794706, 676738214, 676695902, 676710888, 676789042, 676763978, 676734124, 676779942, 676754418, 676752376, 676709114, 676697490, 676727722, 676718188, 676706948, 676725648, 676755246, 676756094, 676790092, 676756606, 676753754, 676754564, 676737364, 676747042,
676713714, 676793898, 676758322, 676735772, 676794564, 676792742, 676715364, 676783966, 676728668, 676731394, 676736468, 676792430, 676751938, 676777704, 676750424, 676739346, 676771630, 676759256, 676749462, 676745754, 676777960, 676757326, 676788548, 676741780, 676787536,
676757978, 676723330, 676714606, 676744494, 676739166, 676745868, 676728108, 676765534, 676781098, 676742208, 676743736, 676765152, 676720536, 676714102, 676766780, 676760302, 676794366, 676711188, 676736364, 676785290, 676743012, 676747200, 676760402, 676790728, 676754786,
676759084, 676760618, 676706480, 676753772, 676703078, 676755978, 676761914, 676785020, 676790556, 676791024, 676761722, 676722028, 676781744, 676783624, 676786706, 676772580, 676733726, 676790722, 676721534, 676782790, 676763144, 676731770, 676774438, 676705946, 676736970,
676723542, 676721434, 676720964, 676767334, 676707320, 676775364, 676721080, 676716354, 676742088, 676787798, 676782862, 676740058, 676734878, 676737260, 676708688, 676714036, 676744466, 676789414, 676784128, 676727282, 676701078, 676794388, 676721790, 676706368, 676756384,
676726060, 676776028, 676777206, 676753220, 676793324, 676748004, 676783700, 676785486, 676767302, 676756284, 676717888, 676715014, 676772204, 676751264, 676782478, 676720814, 676777546, 676714816, 676730738, 676696420, 676747844, 676774474, 676795016, 676745758, 676704510,
676756690, 676777444, 676782382, 676707660, 676743510, 676717734, 676732140, 676793710, 676758354, 676754372, 676746026, 676785304, 676733888, 676709446, 676732392, 676723902, 676707790, 676763950, 676748024, 676718372, 676725358, 676777600, 676752946, 676769642, 676793488,
676765236, 676763468, 676794582, 676731044, 676733600, 676699576, 676724256, 676754608, 676712680, 676714254, 676762636, 676758542, 676773160, 676733862, 676771046, 676707000, 676794648, 676742750, 676757082, 676727454, 676786294, 676786104, 676761238, 676725894, 676740184,
676718060, 676729324, 676734148, 676794918, 676734680, 676784880, 676788166, 676786654, 676794652, 676743930, 676738454, 676784514, 676726754, 676780216, 676726518, 676742466, 676715848, 676752296, 676794812, 676760058, 676784464, 676749616, 676765464, 676710746, 676698834,
676712700, 676783734, 676790114, 676755706, 676766638, 676725860, 676720812, 676767552, 676759944, 676766026, 676757106, 676729942, 676718990, 676712614, 676786282, 676705140, 676732804, 676725586, 676710360, 676723404, 676743122, 676788196, 676775298, 676770962, 676751142,
676785470, 676785502, 676732026, 676775848, 676762068, 676787226, 676720402, 676719382, 676751816, 676736812, 676728280, 676770920, 676772200, 676781748, 676765154, 676695272
